Organism: Elaeis guineensis
Source: MapMan bin assignment (PLAZA 5.0)

Genes assigned to this bin (9):
p5.00_sc00017_p0254, p5.00_sc00140_p0031, p5.00_sc00084_p0008, p5.00_sc00028_p0040, p5.00_sc00041_p0021, p5.00_sc00018_p0201, p5.00_sc00100_p0038, p5.00_sc00076_p0131, p5.00_sc00036_p0076

MapMan bin: Cytoskeleton organisation > microfilament network > myosin microfilament-based motor protein activities > class XI myosin
Identifier: 20.2.4.1
Parent bin: Cytoskeleton organisation > microfilament network > myosin microfilament-based motor protein activities
